Type III secretion system in Porticoccaceae bacterium LTM1

Genome GCA_030252795.1 (Gammaproteobacteria); 7 of 37 orthologous groups present.

- FlgN, Flagellar biosynthesis/type III secretory pathway chaperone FlgN (COG3418): QP938_09225 (WIO73479.1, 162 aa)
- MltE, Lytic murein transglycosylase or regulatory protein (may contain LysM/invasin domain), includes type III secretion system proteins IagB/IpgF/YsaH (COG0741): QP938_04225 (WIO75122.1, 201 aa), QP938_05880 (WIO75432.1, 666 aa), QP938_06765 (WIO75596.1, 513 aa)
- SctG, Type III secretion system pilotin YscW/InvH/MxiM, SctG/YbaY family (COG3126): QP938_04655 (WIO75203.1, 267 aa)
- SctL, Flagellar biosynthesis/Type III secretion system stator protein FliH/YscL/OrgB/HrpE, SctL family (COG1317): QP938_09030 (WIO73440.1, 252 aa)
- SctN, Flagellar biosynthesis/Type III secretion system ATPase FliI/YscN/InvC/EscN, SctN family (COG1157): QP938_09025 (WIO75649.1, 445 aa)
- SctQ, Flagellar biosynthesis/Type III secretion system protein FliN/YscQ/SpaO/HrcQ, SctQ family (COG1886): QP938_07785 (WIO73213.1, 93 aa), QP938_08985 (WIO73432.1, 138 aa)
- YlqH, Type III secretion system substrate exporter, FlhB-like (COG2257): QP938_09700 (WIO73566.1, 98 aa)
Not found in this genome: LcrH (COG6021), LcrQ (COG6030), SctA (COG6009), SctB (COG6010), SctD (COG6011), SctE (COG5613), SctF (COG6012), SctI (COG6013), SctJ (COG4669), SctK (COG6014), SctO (COG6015), SctP (COG6016), SctR (COG4790), SctS (COG4794), SctT (COG4791), SctU (COG4792), SctV (COG4789), SctW (COG6017), SycN (COG6023), TyeA (COG6024), YopE (COG6025), YopH (COG5599), YopM (COG4886), YopP (COG6026), YopR (COG6028), YopT (COG6029), YscB (COG6020), YscE (COG6019), YscG (COG6018), YscX (COG6022)
